Pathway: Benzoate degradation - Paraburkholderia phenoliruptrix
KEGG pathway bpx00362
Organism: Paraburkholderia phenoliruptrix (Prokaryotes > Bacteria > Betaproteobacteria > Paraburkholderia)
Projected from a reference pathway through KEGG orthologs, so not all of it need apply to this organism.
Class: Metabolism > Xenobiotics biodegradation and metabolism

## Catechol ortho-cleavage, catechol => 3-oxoadipate (module M00568, complete in this genome)
Step 1: Catechol => cis,cis-Muconate. Catechol + Oxygen <=> cis,cis-Muconate (R00817, EC 1.13.11.1). Catalysed by catechol 1,2-dioxygenase: BUPH_01847, BUPH_04515.
Step 2: cis,cis-Muconate <=> (S)-5-Oxo-2,5-dihydrofuran-2-acetate (R06989, EC 5.5.1.1). Catalysed by muconate cycloisomerase: BUPH_01845.
Step 3: (S)-5-Oxo-2,5-dihydrofuran-2-acetate <=> 2-Oxo-2,3-dihydrofuran-5-acetate (R06990, EC 5.3.3.4). Catalysed by muconolactone D-isomerase: BUPH_01844.
Step 4: 2-Oxo-2,3-dihydrofuran-5-acetate => 3-Oxoadipate. 2-Oxo-2,3-dihydrofuran-5-acetate + H2O <=> 3-Oxoadipate (R02991, EC 3.1.1.24). Catalysed by 3-oxoadipate enol-lactonase: BUPH_00876, BUPH_04105, pcaD (BUPH_08559).

## Further reactions
* Cyclohexane-1-carboxylate => trans-4-Hydroxycyclohexanecarboxylate. Cyclohexane-1-carboxylate + 2 Reduced ferredoxin + Oxygen + 2 H+ <=> trans-4-Hydroxycyclohexanecarboxylate + 2 Oxidized ferredoxin + H2O (R13327, EC 1.14.15.40). Catalysed by 3-phenylpropionate/trans-cinnamate dioxygenase ferredoxin reductase component: BUPH_01289, BUPH_00619; ferredoxin, 2Fe-2S: BUPH_00620, BUPH_02862.
* 2-Hydroxy-2,4-pentadienoate => 4-Hydroxy-2-oxopentanoate. 2-Hydroxy-2,4-pentadienoate + H2O <=> 4-Hydroxy-2-oxopentanoate (R02601, EC 4.2.1.80). Catalysed by 2-keto-4-pentenoate hydratase: BUPH_05360, BUPH_01370, BUPH_02038.
* 4-Hydroxy-2-oxopentanoate => Acetaldehyde + Pyruvate. Acetaldehyde + Pyruvate <=> 4-Hydroxy-2-oxopentanoate (R00750, EC 4.1.3.39). Catalysed by 4-hydroxy 2-oxovalerate aldolase: BUPH_05357, BUPH_08191, BUPH_04925.
* Acetaldehyde <=> Acetyl-CoA. Acetaldehyde + CoA + NAD+ <=> Acetyl-CoA + NADH + H+ (R00228, EC 1.2.1.10). Catalysed by acetaldehyde dehydrogenase: BUPH_05358, BUPH_08387, BUPH_00406.
* 2-Hydroxymuconate semialdehyde => 2-Hydroxymuconate. 2-Hydroxymuconate semialdehyde + NAD+ + H2O <=> 2-Hydroxymuconate + NADH + H+ (R02762, EC 1.2.1.85). Catalysed by aminomuconate-semialdehyde/2-hydroxymuconate-6-semialdehyde dehydrogenase: BUPH_00408.
* 2-Hydroxymuconate <=> gamma-Oxalocrotonate (R03966, EC 5.3.2.6). Catalysed by 4-oxalocrotonate tautomerase: BUPH_05361, BUPH_00842.
* gamma-Oxalocrotonate => 2-Hydroxy-2,4-pentadienoate. gamma-Oxalocrotonate <=> 2-Hydroxy-2,4-pentadienoate + CO2 (R02602, EC 4.1.1.77). Catalysed by 2-oxo-3-hexenedioate decarboxylase: BUPH_05359.
* Benzene-1,2,4-triol => 3-Hydroxy-cis,cis-muconate. Benzene-1,2,4-triol + Oxygen <=> 3-Hydroxy-cis,cis-muconate (R04061, EC 1.13.11.37). Catalysed by hydroxyquinol 1,2-dioxygenase: BUPH_06038, BUPH_02467.
* 2-Maleylacetate => 3-Oxoadipate. 3-Oxoadipate + NAD+ <=> 2-Maleylacetate + NADH + H+ (R02988, EC 1.3.1.32). Catalysed by maleylacetate reductase: BUPH_02468, BUPH_06040.
* 3-Oxoadipate => 3-Oxoadipyl-CoA. Succinyl-CoA + 3-Oxoadipate <=> Succinate + 3-Oxoadipyl-CoA (R02990, EC 2.8.3.6). Catalysed by 3-oxoadipate CoA-transferase, alpha subunit: BUPH_00879; 3-oxoadipate CoA-transferase, beta subunit: BUPH_00878.
* 3-Oxoadipyl-CoA => Succinyl-CoA + Acetyl-CoA. Succinyl-CoA + Acetyl-CoA <=> CoA + 3-Oxoadipyl-CoA (R00829, EC 2.3.1.16, 2.3.1.174). Catalysed by acetyl-CoA acyltransferase: BUPH_04268; 3-oxoadipyl-CoA thiolase: BUPH_05806, BUPH_06221.
* 2-Maleylacetate => 3-Oxoadipate. 3-Oxoadipate + NADP+ <=> 2-Maleylacetate + NADPH + H+ (R02989, EC 1.3.1.32). Catalysed by maleylacetate reductase: BUPH_02468, BUPH_06040.
* 3,4-Dihydroxybenzoate => 3-Carboxy-cis,cis-muconate. 3,4-Dihydroxybenzoate + Oxygen <=> 3-Carboxy-cis,cis-muconate (R01631, EC 1.13.11.3). Catalysed by protocatechuate 3,4-dioxygenase, alpha subunit: BUPH_01606; protocatechuate 3,4-dioxygenase, beta subunit: BUPH_01607.
* 3-Carboxy-cis,cis-muconate => 2-Carboxy-2,5-dihydro-5-oxofuran-2-acetate. 2-Carboxy-2,5-dihydro-5-oxofuran-2-acetate <=> 3-Carboxy-cis,cis-muconate (R03307, EC 5.5.1.2). Catalysed by 3-carboxy-cis,cis-muconate cycloisomerase: BUPH_00877.
* 2-Carboxy-2,5-dihydro-5-oxofuran-2-acetate <=> 2-Oxo-2,3-dihydrofuran-5-acetate. 2-Carboxy-2,5-dihydro-5-oxofuran-2-acetate <=> 2-Oxo-2,3-dihydrofuran-5-acetate + CO2 (R03470, EC 4.1.1.44). Catalysed by 4-carboxymuconolactone decarboxylase: BUPH_00966, BUPH_00875, BUPH_00330, BUPH_04923.
* 3,4-Dihydroxybenzoate => 4-Carboxy-2-hydroxymuconate semialdehyde. 3,4-Dihydroxybenzoate + Oxygen <=> 4-Carboxy-2-hydroxymuconate semialdehyde (R01632, EC 1.13.11.8). Catalysed by protocatechuate 4,5-dioxygenase, alpha chain: ligA (BUPH_06639); protocatechuate 4,5-dioxygenase, beta chain: BUPH_02687.
* Parapyruvate => Pyruvate. Parapyruvate <=> 2 Pyruvate (R00008, EC 4.1.3.17). Catalysed by 4-hydroxy-4-methyl-2-oxoglutarate aldolase: BUPH_02690.
* 4-Hydroxybenzoate <=> 3,4-Dihydroxybenzoate. 4-Hydroxybenzoate + Oxygen + NADPH + H+ <=> 3,4-Dihydroxybenzoate + NADP+ + H2O (R01298, EC 1.14.13.2). Catalysed by p-hydroxybenzoate 3-monooxygenase: BUPH_02062.
* 4-Hydroxybenzoyl-CoA => 4-Hydroxybenzoate. 4-Hydroxybenzoyl-CoA + H2O <=> 4-Hydroxybenzoate + CoA (R01301, EC 3.1.2.23). Catalysed by 4-hydroxybenzoyl-CoA thioesterase: BUPH_01242.
* Benzoyl-CoA => 2,3-Epoxy-2,3-dihydrobenzoyl-CoA. Benzoyl-CoA + NADPH + H+ + Oxygen <=> 2,3-Epoxy-2,3-dihydrobenzoyl-CoA + NADP+ + H2O (R09555, EC 1.14.13.208). Catalysed by benzoyl-CoA 2,3-epoxidase subunit A: BUPH_02965; benzoyl-CoA 2,3-epoxidase subunit B: BUPH_02966.
* 2,3-Epoxy-2,3-dihydrobenzoyl-CoA => 3,4-Didehydroadipyl-CoA semialdehyde. 2,3-Epoxy-2,3-dihydrobenzoyl-CoA + 2 H2O <=> 3,4-Didehydroadipyl-CoA semialdehyde + Formate (R09556, EC 4.1.2.44). Catalysed by benzoyl-CoA-dihydrodiol lyase: BUPH_02967.
* 3,4-Didehydroadipyl-CoA semialdehyde => 3,4-Didehydroadipyl-CoA. 3,4-Didehydroadipyl-CoA semialdehyde + NADP+ + H2O <=> 3,4-Didehydroadipyl-CoA + NADPH + H+ (R09554, EC 1.2.1.77). Catalysed by 3,4-dehydroadipyl-CoA semialdehyde dehydrogenase: BUPH_02970.
* 3-Hydroxypimeloyl-CoA => 3-Oxopimeloyl-CoA. 3-Hydroxypimeloyl-CoA + NAD+ <=> 3-Oxopimeloyl-CoA + NADH + H+ (R05305, EC 1.1.1.35). Catalysed by 3-hydroxyacyl-CoA dehydrogenase: BUPH_04267, BUPH_02979, BUPH_02203.
* 3-Oxopimeloyl-CoA => Glutaryl-CoA. 3-Oxopimeloyl-CoA + CoA <=> Glutaryl-CoA + Acetyl-CoA (R05586, EC 2.3.1.16). Catalysed by acetyl-CoA acyltransferase: BUPH_04268.
* Glutaryl-CoA => Crotonoyl-CoA. Glutaryl-CoA + Electron-transferring flavoprotein <=> Crotonoyl-CoA + Reduced electron-transferring flavoprotein + CO2 (R02488, EC 1.3.8.6). Catalysed by glutaryl-CoA dehydrogenase: BUPH_04374.
* Crotonoyl-CoA => (S)-3-Hydroxybutanoyl-CoA. (S)-3-Hydroxybutanoyl-CoA <=> Crotonoyl-CoA + H2O (R03026, EC 4.2.1.17). Catalysed by enoyl-CoA hydratase: BUPH_06219.
* (S)-3-Hydroxybutanoyl-CoA => Acetoacetyl-CoA. (S)-3-Hydroxybutanoyl-CoA + NADP+ <=> Acetoacetyl-CoA + NADPH + H+ (R01976, EC 1.1.1.157). Catalysed by 3-hydroxybutyryl-CoA dehydrogenase: BUPH_05132, BUPH_01414.
* Acetoacetyl-CoA => Acetyl-CoA. 2 Acetyl-CoA <=> CoA + Acetoacetyl-CoA (R00238, EC 2.3.1.16, 2.3.1.9). Catalysed by acetyl-CoA C-acetyltransferase: BUPH_02202, BUPH_04089, BUPH_02481, BUPH_02258, BUPH_02263, BUPH_01938; acetyl-CoA acyltransferase: BUPH_04268.
* Benzoate => Benzoyl-CoA. ATP + Benzoate + CoA <=> AMP + Diphosphate + Benzoyl-CoA (R01422, EC 6.2.1.25). Catalysed by benzoate-CoA ligase: BUPH_02971.
* 2-Hydroxy-2-hydropyrone-4,6-dicarboxylate => 2-Pyrone-4,6-dicarboxylate. 2-Hydroxy-2-hydropyrone-4,6-dicarboxylate + NAD+ <=> 2-Pyrone-4,6-dicarboxylate + NADH + H+ (R04278, EC 1.1.1.312). Catalysed by 2-hydroxy-4-carboxymuconate semialdehyde hemiacetal dehydrogenase: BUPH_02686.
* 2-Pyrone-4,6-dicarboxylate => (1E)-4-Oxobut-1-ene-1,2,4-tricarboxylate. 2-Pyrone-4,6-dicarboxylate + H2O <=> (1E)-4-Oxobut-1-ene-1,2,4-tricarboxylate (R04277, EC 3.1.1.57). Catalysed by 2-pyrone-4,6-dicarboxylate lactonase: BUPH_06640.
* (1E)-4-Oxobut-1-ene-1,2,4-tricarboxylate => 4-Carboxy-4-hydroxy-2-oxoadipate. 4-Carboxy-4-hydroxy-2-oxoadipate <=> (1E)-4-Oxobut-1-ene-1,2,4-tricarboxylate + H2O (R04478, EC 4.2.1.83). Catalysed by 4-oxalmesaconate hydratase: BUPH_06641.
* 4-Carboxy-4-hydroxy-2-oxoadipate <=> Oxaloacetate + Pyruvate (R00350, EC 4.1.3.17). Catalysed by 4-hydroxy-4-methyl-2-oxoglutarate aldolase: BUPH_02690.
* 2-Hydroxy-2-hydropyrone-4,6-dicarboxylate => 2-Pyrone-4,6-dicarboxylate. 2-Hydroxy-2-hydropyrone-4,6-dicarboxylate + NADP+ <=> 2-Pyrone-4,6-dicarboxylate + NADPH + H+ (R04279, EC 1.1.1.312). Catalysed by 2-hydroxy-4-carboxymuconate semialdehyde hemiacetal dehydrogenase: BUPH_02686.
* Benzoate => (1R,6S)-1,6-Dihydroxycyclohexa-2,4-diene-1-carboxylate. Benzoate + NADH + H+ + Oxygen <=> (1R,6S)-1,6-Dihydroxycyclohexa-2,4-diene-1-carboxylate + NAD+ (R05621, EC 1.14.12.10). Catalysed by benzoate/toluate 1,2-dioxygenase subunit alpha: BUPH_01848; benzoate/toluate 1,2-dioxygenase subunit beta: BUPH_01849; benzoate/toluate 1,2-dioxygenase reductase component: BUPH_01850.
* (1R,6S)-1,6-Dihydroxycyclohexa-2,4-diene-1-carboxylate => Catechol. (1R,6S)-1,6-Dihydroxycyclohexa-2,4-diene-1-carboxylate + NAD+ <=> Catechol + NADH + CO2 + H+ (R00813, EC 1.3.1.25). Catalysed by dihydroxycyclohexadiene carboxylate dehydrogenase: BUPH_01851.
* Benzoate => (1R,6S)-1,6-Dihydroxycyclohexa-2,4-diene-1-carboxylate. Benzoate + NADPH + H+ + Oxygen <=> (1R,6S)-1,6-Dihydroxycyclohexa-2,4-diene-1-carboxylate + NADP+ (R05622, EC 1.14.12.10). Catalysed by benzoate/toluate 1,2-dioxygenase subunit alpha: BUPH_01848; benzoate/toluate 1,2-dioxygenase subunit beta: BUPH_01849; benzoate/toluate 1,2-dioxygenase reductase component: BUPH_01850.
* 2,6-Dihydroxybenzoate => Resorcinol. 2,6-Dihydroxybenzoate <=> Resorcinol + CO2 (R11353, EC 4.1.1.103). Catalysed by gamma-resorcylate decarboxylase: BUPH_06045, BUPH_04475.
* Resorcinol => Benzene-1,2,4-triol. Resorcinol + FADH2 + Oxygen <=> Benzene-1,2,4-triol + FAD + H2O (R11348, EC 1.14.14.27). Catalysed by resorcinol 4-hydroxylase (FADH2): BUPH_04474.

## Modules complete in this genome
* Benzoate degradation, benzoate => catechol / methylbenzoate => methylcatechol (M00551)
* Catechol ortho-cleavage, catechol => 3-oxoadipate (M00568)
